Pathway: Cysteine and methionine metabolism - Bifidobacterium thermophilum
KEGG pathway btp00270
Organism: Bifidobacterium thermophilum (Prokaryotes > Bacteria > Actinomycetota > Bifidobacterium)
Projected from a reference pathway through KEGG orthologs, so not all of it need apply to this organism.
Class: Metabolism > Amino acid metabolism

## Methionine biosynthesis, aspartate => homoserine => methionine (module M00017, complete in this genome)
(1) L-Aspartate => 4-Phospho-L-aspartate. ATP + L-Aspartate <=> ADP + 4-Phospho-L-aspartate (R00480, EC 2.7.2.4). Catalysed by aspartate kinase: D805_0228.
(2) 4-Phospho-L-aspartate => L-Aspartate 4-semialdehyde. L-Aspartate 4-semialdehyde + Orthophosphate + NADP+ <=> 4-Phospho-L-aspartate + NADPH + H+ (R02291, EC 1.2.1.11). Catalysed by aspartate-semialdehyde dehydrogenase: D805_0230.
(3) L-Aspartate 4-semialdehyde <=> L-Homoserine. L-Homoserine + NAD+ <=> L-Aspartate 4-semialdehyde + NADH + H+ (R01773, EC 1.1.1.3). Catalysed by homoserine dehydrogenase: D805_1541. Alternatively: L-Homoserine + NADP+ <=> L-Aspartate 4-semialdehyde + NADPH + H+ (R01775, EC 1.1.1.3). Catalysed by homoserine dehydrogenase: D805_1541.
(4) L-Homoserine <=> O-Succinyl-L-homoserine. Succinyl-CoA + L-Homoserine <=> CoA + O-Succinyl-L-homoserine (R01777, EC 2.3.1.46). Catalysed by homoserine O-succinyltransferase/O-acetyltransferase: D805_1564.
(5) O-Succinyl-L-homoserine => L-Cystathionine. O-Succinyl-L-homoserine + L-Cysteine <=> L-Cystathionine + Succinate (R03260, EC 2.5.1.48). Catalysed by cystathionine gamma-synthase: D805_1237.
(6) From the product of step 3: L-Homoserine => O-Phospho-L-homoserine. ATP + L-Homoserine <=> ADP + O-Phospho-L-homoserine (R01771, EC 2.7.1.39). Catalysed by homoserine kinase: D805_1540.
(7) O-Phospho-L-homoserine => L-Cystathionine. Reaction R13363. No gene is listed for this step.
(8) L-Cystathionine => L-Homocysteine. L-Cystathionine + H2O <=> L-Homocysteine + Ammonia + Pyruvate (R01286, EC 4.4.1.13). Catalysed by cysteine-S-conjugate beta-lyase: D805_0510; cysteine-S-conjugate beta-lyase: D805_0027.
(9) L-Homocysteine => L-Methionine. 5-Methyltetrahydropteroyltri-L-glutamate + L-Homocysteine <=> Tetrahydropteroyltri-L-glutamate + L-Methionine (R04405, EC 2.1.1.14). Catalysed by 5-methyltetrahydropteroyltriglutamate--homocysteine methyltransferase: D805_1097.

## Cysteine biosynthesis, methionine => cysteine (module M00609, partly present)
(1) L-Methionine => S-Adenosyl-L-methionine. Orthophosphate + Diphosphate + S-Adenosyl-L-methionine <=> ATP + L-Methionine + H2O (R00177, EC 2.5.1.6). Catalysed by S-adenosylmethionine synthetase: D805_0511, D805_1161.
(2) S-Adenosyl-L-methionine => S-Adenosyl-L-homocysteine. Reaction R10404. No gene is listed for this step.
(3) S-Adenosyl-L-homocysteine => S-Ribosyl-L-homocysteine. S-Adenosyl-L-homocysteine + H2O <=> S-Ribosyl-L-homocysteine + Adenine (R00194, EC 3.2.2.9). Catalysed by adenosylhomocysteine nucleosidase: D805_0187, D805_1494.
(4) S-Ribosyl-L-homocysteine => L-Homocysteine. S-Ribosyl-L-homocysteine <=> (S)-4,5-Dihydroxypentane-2,3-dione + L-Homocysteine (R01291, EC 4.4.1.21). Catalysed by S-ribosylhomocysteine lyase: D805_1233.
(5) L-Homocysteine => L-Cystathionine. Reaction R10305. No gene is listed for this step.
(6) L-Cystathionine <=> L-Cysteine. Reaction R01001. No gene is listed for this step.

## Further reactions
5'-Methylthioadenosine => 5-Methylthio-D-ribose. 5'-Methylthioadenosine + H2O <=> Adenine + 5-Methylthio-D-ribose (R01401, EC 3.2.2.9). Catalysed by adenosylhomocysteine nucleosidase: D805_0187, D805_1494.
5'-Methylthioadenosine => S-Methyl-5-thio-D-ribose 1-phosphate. 5'-Methylthioadenosine + Orthophosphate <=> Adenine + S-Methyl-5-thio-D-ribose 1-phosphate (R01402, EC 2.4.2.28). Catalysed by purine-nucleoside/S-methyl-5'-thioadenosine phosphorylase / adenosine deaminase: D805_1503.
L-Serine + L-Homocysteine => L-Cystathionine. L-Serine + L-Homocysteine <=> L-Cystathionine + H2O (R01290, EC 4.2.1.22). Catalysed by cystathionine beta-synthase: D805_1238.
L-Serine <=> O-Acetyl-L-serine. L-Serine + Acetyl-CoA <=> O-Acetyl-L-serine + CoA (R00586, EC 2.3.1.30). Catalysed by serine O-acetyltransferase: D805_0367.
Methanethiol => L-Methionine. O-Acetyl-L-homoserine + Methanethiol <=> L-Methionine + Acetate (R00651, EC 2.5.1.49). Catalysed by O-acetylhomoserine (thiol)-lyase: D805_0513, D805_0787, D805_1412.
L-Homoserine => O-Acetyl-L-homoserine. Acetyl-CoA + L-Homoserine <=> CoA + O-Acetyl-L-homoserine (R01776, EC 2.3.1.31). Catalysed by homoserine O-succinyltransferase/O-acetyltransferase: D805_1564.
O-Acetyl-L-homoserine => L-Homocysteine. O-Acetyl-L-homoserine + Hydrogen sulfide <=> L-Homocysteine + Acetate (R01287, EC 2.5.1.49). Catalysed by O-acetylhomoserine (thiol)-lyase: D805_0513, D805_0787, D805_1412.
O-Acetyl-L-homoserine => L-Homocysteine. O-Acetyl-L-homoserine + Thiosulfate + Thioredoxin + H+ <=> L-Homocysteine + Sulfite + Thioredoxin disulfide + Acetate (R02026). Catalysed by cystathionine gamma-synthase: D805_1237; O-acetylhomoserine (thiol)-lyase: D805_0513, D805_0787, D805_1412.
O-Acetyl-L-homoserine => L-Cystathionine. O-Acetyl-L-homoserine + L-Cysteine <=> L-Cystathionine + Acetate (R03217, EC 2.5.1.48). Catalysed by cystathionine gamma-synthase: D805_1237.
O-Succinyl-L-homoserine => 2-Oxobutanoate. O-Succinyl-L-homoserine + H2O <=> 2-Oxobutanoate + Succinate + Ammonia (R00999, EC 2.5.1.48). Catalysed by cystathionine gamma-synthase: D805_1237.
2-Oxobutanoate <=> (S)-2-Aminobutanoate. (S)-2-Aminobutanoate + 2-Oxoglutarate <=> 2-Oxobutanoate + L-Glutamate (R10991, EC 2.6.1.42). Catalysed by branched-chain amino acid aminotransferase: D805_0990.
(S)-2-Aminobutanoate => gamma-L-Glutamyl-L-2-aminobutyrate. ATP + L-Glutamate + (S)-2-Aminobutanoate <=> ADP + Orthophosphate + gamma-L-Glutamyl-L-2-aminobutyrate (R10993, EC 6.3.2.2). Catalysed by glutamate---cysteine ligase: D805_0493.
O-Succinyl-L-homoserine => L-Homocysteine. O-Succinyl-L-homoserine + Hydrogen sulfide <=> L-Homocysteine + Succinate (R01288, EC 2.5.1.48). Catalysed by cystathionine gamma-synthase: D805_1237.
L-Cysteine <=> Pyruvate. L-Cysteine + H2O <=> Hydrogen sulfide + Pyruvate + Ammonia (R00782, EC 4.4.1.13). Catalysed by cysteine-S-conjugate beta-lyase: D805_0510; cysteine-S-conjugate beta-lyase: D805_0027.
3-Sulfino-L-alanine => 3-Sulfinylpyruvate. 3-Sulfino-L-alanine + 2-Oxoglutarate <=> 3-Sulfinylpyruvate + L-Glutamate (R02619, EC 2.6.1.1). Catalysed by aspartate aminotransferase: D805_1529.
Mercaptopyruvate => 3-Mercaptolactate. 3-Mercaptolactate + NAD+ <=> Mercaptopyruvate + NADH + H+ (R03104, EC 1.1.1.27). Catalysed by L-lactate dehydrogenase: D805_0597.
L-Cysteine <=> Mercaptopyruvate. L-Cysteine + 2-Oxoglutarate <=> Mercaptopyruvate + Glutamate (R00896, EC 2.6.1.1). Catalysed by aspartate aminotransferase: D805_1529.
L-Cysteate <=> 3-Sulfopyruvate. L-Cysteate + 2-Oxoglutarate <=> 3-Sulfopyruvate + L-Glutamate (R02433, EC 2.6.1.1). Catalysed by aspartate aminotransferase: D805_1529.
L-Cystine => Thiocysteine. L-Cystine + H2O <=> Pyruvate + Ammonia + Thiocysteine (R02408, EC 4.4.1.13). Catalysed by cysteine-S-conjugate beta-lyase: D805_0510; cysteine-S-conjugate beta-lyase: D805_0027.
L-Serine => Dehydroalanine. L-Serine <=> Dehydroalanine + H2O (R00590, EC 4.3.1.17). Catalysed by L-serine dehydratase: D805_0847.
O-Phospho-L-serine <=> 3-Phosphonooxypyruvate. O-Phospho-L-serine + 2-Oxoglutarate <=> 3-Phosphonooxypyruvate + L-Glutamate (R04173, EC 2.6.1.52). Catalysed by phosphoserine aminotransferase: D805_1360.
3-Phosphonooxypyruvate <=> 3-Phospho-D-glycerate. 3-Phospho-D-glycerate + NAD+ <=> 3-Phosphonooxypyruvate + NADH + H+ (R01513, EC 1.1.1.95). Catalysed by D-3-phosphoglycerate dehydrogenase / 2-oxoglutarate reductase: D805_0602.

## Modules complete in this genome
Methionine biosynthesis, aspartate => homoserine => methionine (M00017)
